# Predicted complex CLEC2B-GABRQ-PON1-PON3
Organism: Homo sapiens
Complex Portal accession: CPX-16876

Components:
1. PON1 (Serum paraoxonase/arylesterase 1, UniProt P27169)
2. PON3 (Serum paraoxonase/lactonase 3, UniProt Q15166)
3. CLEC2B (C-type lectin domain family 2 member B, UniProt Q92478)
4. GABRQ (Gamma-aminobutyric acid receptor subunit theta, UniProt Q9UN88)

hu.MAP: huMAP3_10252.1
Evidence: machine learning method evidence used in automatic assertion (ECO:0008004)